Organism: Oryza alta
Source: MapMan bin assignment (PLAZA 5.0)

Genes assigned to this bin (5):
GWHGAZTO014559 GWHGAZTO042559 GWHGAZTO042560 GWHGAZTO066457 GWHGAZTO090264

MapMan bin: RNA processing > organelle machinery > ribonuclease activities > endoribonuclease (CSP41)
Identifier: 16.11.1.5
Parent bin: RNA processing > organelle machinery > ribonuclease activities
